Isopentenyl diphosphate biosynthesis via DXP pathway in Pseudogulbenkiania subflava DSM 22618

Class: Isoprenoid biosynthesis. Proteins placed by automatic annotation (unreviewed entries).

Sub-pathway: isopentenyl diphosphate from 1-deoxy-D-xylulose 5-phosphate
Step 1 of 6: 1-deoxy-D-xylulose-5-phosphate reductoisomerase (EC 1.1.1.267). Genes: dxr (SAMN02745746_03289, A0A1Y6C423)
  2-C-methyl-D-erythritol 4-phosphate + NADP(+) = 1-deoxy-D-xylulose 5-phosphate + NADPH + H(+) [RHEA:13717]
Step 2 of 6: 2-C-methyl-D-erythritol 4-phosphate cytidylyltransferase (EC 2.7.7.60). Genes: ispD (SAMN02745746_01487, A0A1Y6BIN0)
  2-C-methyl-D-erythritol 4-phosphate + CTP + H(+) = 4-CDP-2-C-methyl-D-erythritol + diphosphate [RHEA:13429]
Step 3 of 6: 4-(cytidine 5'-diphospho)-2-C-methyl-D-erythritol kinase (EC 2.7.1.148). Genes: ispE (SAMN02745746_00669, A0A1Y6BFG5)
  4-CDP-2-C-methyl-D-erythritol + ATP = 4-CDP-2-C-methyl-D-erythritol 2-phosphate + ADP + H(+) [RHEA:18437]
Step 4 of 6: 2-C-methyl-D-erythritol 2,4-cyclodiphosphate synthase (EC 4.6.1.12). Genes: ispF (SAMN02745746_01486, A0A1Y6BJJ6)
  4-CDP-2-C-methyl-D-erythritol 2-phosphate = 2-C-methyl-D-erythritol 2,4-cyclic diphosphate + CMP [RHEA:23864]
Step 5 of 6: (E)-4-hydroxy-3-methylbut-2-enyl-diphosphate synthase (flavodoxin) (EC 1.17.7.3). Genes: ispG (SAMN02745746_02479, A0A1Y6BY04)
  (2E)-4-hydroxy-3-methylbut-2-enyl diphosphate + oxidized [flavodoxin] + H2O + 2 H(+) = 2-C-methyl-D-erythritol 2,4-cyclic diphosphate + reduced [flavodoxin] [RHEA:43604]
Step 6 of 6: 4-hydroxy-3-methylbut-2-enyl diphosphate reductase (EC 1.17.7.4). Genes: ispH (SAMN02745746_00533, A0A1Y6B8M5)
  dimethylallyl diphosphate + 2 oxidized [2Fe-2S]-[ferredoxin] + H2O = (2E)-4-hydroxy-3-methylbut-2-enyl diphosphate + 2 reduced [2Fe-2S]-[ferredoxin] + 2 H(+) [RHEA:24825]
  isopentenyl diphosphate + 2 oxidized [2Fe-2S]-[ferredoxin] + H2O = (2E)-4-hydroxy-3-methylbut-2-enyl diphosphate + 2 reduced [2Fe-2S]-[ferredoxin] + 2 H(+) [RHEA:24488]
